Organism: Flagellimonas allohymeniacidonis. Proteins placed by automatic annotation (unreviewed entries).

Sub-pathway: 1,4-dihydroxy-2-naphthoate from chorismate
Step 2 of 7: 2-succinyl-5-enolpyruvyl-6-hydroxy-3-cyclohexene-1-carboxylic-acid synthase (EC 2.2.1.9). Genes: menD (EW142_02250, A0A4Q8QDT8)
  isochorismate + 2-oxoglutarate + H(+) = 5-enolpyruvoyl-6-hydroxy-2-succinyl-cyclohex-3-ene-1-carboxylate + CO2 [RHEA:25593]
Step 6 of 7: 1,4-dihydroxy-2-naphthoyl-CoA synthase (EC 4.1.3.36). Genes: menB (EW142_02965, A0A4Q8QGC3)
  2-succinylbenzoyl-CoA + H(+) = 1,4-dihydroxy-2-naphthoyl-CoA + H2O [RHEA:26562]

Pathway: 1,4-dihydroxy-2-naphthoate biosynthesis (quinol/quinone metabolism) in Flagellimonas allohymeniacidonis.
